CDP-diacylglycerol degradation in Paramesorhizobium salinisoli

Class: Phospholipid metabolism. Proteins placed by automatic annotation (unreviewed entries).

Sub-pathway: phosphatidate from CDP-diacylglycerol
Step 1 of 1: CDP-diacylglycerol diphosphatase (EC 3.6.1.26). Genes: DUT91_14715 (A0A368K0R7)
  a CDP-1,2-diacyl-sn-glycerol + H2O = a 1,2-diacyl-sn-glycero-3-phosphate + CMP + 2 H(+) [RHEA:15221]
